Styrene degradation - Brevibacterium spongiae
KEGG pathway bspo00643
Organism: Brevibacterium spongiae (Prokaryotes > Bacteria > Actinomycetota > Brevibacterium)
The steps and any description are KEGG's general ones. This genome's genes are matched to them by orthology.
Class: Metabolism > Xenobiotics biodegradation and metabolism

Reactions
Acrylic acid => Propenoyl-CoA. Acetyl-CoA + Acrylic acid <=> Acetate + Propenoyl-CoA (R05509, EC 2.8.3.12). Catalysed by glutaconate CoA-transferase, subunit A: L1F31_01960; glutaconate CoA-transferase, subunit B: L1F31_01965.
Acrylamide => Acrylic acid. Acrylic acid + Ammonia <=> Acrylamide + H2O (R05551, EC 3.5.1.4). Catalysed by amidase: L1F31_04870, L1F31_09335, L1F31_11420, L1F31_16450, L1F31_17940.
3-Vinylcatechol => 2-Hydroxy-6-oxoocta-2,4,7-trienoate. 3-Vinylcatechol + Oxygen <=> 2-Hydroxy-6-oxoocta-2,4,7-trienoate (R05404, EC 1.13.11.2). Catalysed by catechol 2,3-dioxygenase: L1F31_06730.
2-Phenylacetamide => Phenylacetic acid. 2-Phenylacetamide + H2O <=> Phenylacetic acid + Ammonia (R02540, EC 3.5.1.4). Catalysed by amidase: L1F31_04870, L1F31_09335, L1F31_11420, L1F31_16450, L1F31_17940.
Phenylacetonitrile => Phenylacetic acid. Phenylacetonitrile + 2 H2O <=> Phenylacetic acid + Ammonia (R07855, EC 3.5.5.1). Catalysed by nitrilase: L1F31_01440.

Compounds on the reference map, across all species
Fumarate; Acetoacetate; (S)-Lactate; Acrylic acid; Homogentisate; 2-Hydroxy-2,4-pentadienoate; Phenylacetaldehyde; Lactoyl-CoA; Propenoyl-CoA; 4-Maleylacetoacetate; 4-Fumarylacetoacetate; Acrylamide; Acrylonitrile; 2-Phenylacetamide; 3-Hydroxyphenylacetate; 2-Hydroxyphenylacetate; Styrene; Styrene-cis-2,3-dihydrodiol; 3-Vinylcatechol; Phenylacetic acid; 2-Hydroxy-6-oxoocta-2,4,7-trienoate; Phenylacetonitrile; (Z)-Phenylacetaldehyde oxime; (S)-2-Phenyloxirane

Related pathways
Citrate cycle (TCA cycle); Phenylalanine metabolism; Benzoate degradation; Pyruvate metabolism; Propanoate metabolism
